A KEGG organism pathway
Organism: Mesitornis unicolor (brown roatelo) (Eukaryotes > Animals > Birds > other Neoaves)
Genes are placed on KEGG's reference pathway by orthology. The organism may not use every step.

[Interactions and regulation (reference wiring, genes placed by orthology)]
  104542596 [TLR2]/104536714 [TLR2] activates RAC1 and the complex of MYD88 + TOLLIP + TIRAP.
  RAC1 activates PIK3CA group (PIK3CA, PIK3CB, PIK3CD, PIK3R1, PIK3R3, PIK3R2).
  PIK3CA group indirectly activates AKT3/104543356 [AKT].
  AKT3/104543356 [AKT] indirectly activates NFKB1.
  NFKB1 induces expression of 104548801 [IL1B], IL6, IL12B, 104538275 [IL8]/104538276 [IL8], CCL5 and 104539279 [CCL4]/104539280 [CCL4].
  LY96 binds TLR4.
  TLR4 activates MYD88.
  MYD88 activates IRAK4 and FADD.
  FADD activates 104536360 [CASP8]/104536361 [CASP8].
  IRAK4 activates TRAF6.
  TRAF6 activates MAP3K7.
  MAP3K7 activates IKBKB, MAP2K3/MAP2K6 and 104546836 [MAP2K4] by phosphorylation.
  IKBKB phosphorylates NFKBIA.
  NFKBIA inhibits NFKB1.
  104546836 [MAP2K4] phosphorylates MAPK9/104544253 [JNK].
  MAPK9/104544253 [JNK] phosphorylates JUN.
  JUN induces expression of 104548801 [IL1B], IL6, IL12B, 104538275 [IL8]/104538276 [IL8], CCL5 and 104539279 [CCL4]/104539280 [CCL4].
  MAP2K3/MAP2K6 phosphorylates 104538133 [P38] group (104538133 [P38], 104544084 [P38], 104539184 [P38], 104547036 [P38]).
  104538133 [P38] group activates JUN.
  The complex of MYD88 + TIRAP activates TRAF6.
  TAB1 binds TAB2 and MAP3K7.
  The complex of IKBKB + CHUK activates NFKB1.
  TLR5 activates MYD88.
  104538113 [RIPK1] inhibits TRAF6.
  MAP3K8 inhibits NFKB1.
  MAP3K8 phosphorylates MAP2K1/MAP2K2.
  MAP2K1/MAP2K2 phosphorylates 104534766 [ERK].
  104534766 [ERK] activates JUN.
  TLR3 activates TICAM1.
  TICAM1 activates TRAF3 and the complex of TRAF6 + 104538113 [RIPK1].
  The complex of TRAF6 + 104538113 [RIPK1] activates MAP3K7.
  TRAF3 activates the complex of TBK1 + IKBKE.
  The complex of TBK1 + IKBKE activates IRF7 by phosphorylation.
  IRF7 induces expression of 104539464 [IFNA]/104533588 [IFNA] and 104542485 [IFNB].
  IRAK4 binds TRAF6.
  TRAF6 activates IRF7 by phosphorylation.
  104538594 [SPP1] activates IRF7.
  CHUK phosphorylates IRF7.
  104539464 [IFNA]/104533588 [IFNA] activates IFNAR1/IFNAR2.
  IFNAR1/IFNAR2 activates JAK1.
  JAK1 activates 104544870 [STAT1].
  104542485 [IFNB] activates IFNAR1/IFNAR2.

[Genes]
  104542596: toll-like receptor 2 type-2 [K10159]
  104536714: toll-like receptor 2 type-1 [K10159]
  LY96 (104533412): lymphocyte antigen 96 [K05400]
  TLR3 (104538165): toll-like receptor 3 [K05401]
  TLR4 (104547901): toll-like receptor 4 [K10160]
  TLR5 (104548265): LOW QUALITY PROTEIN: toll-like receptor 5 [K10168]
  RAC1 (104541483): ras-related C3 botulinum toxin substrate 1 [K04392]
  PIK3CA (104539124): phosphatidylinositol 4,5-bisphosphate 3-kinase catalytic subunit alpha isoform [K00922; EC 2.7.1.153]
  PIK3CB (104533994): phosphatidylinositol 4,5-bisphosphate 3-kinase catalytic subunit beta isoform isoform X1 [K00922; EC 2.7.1.153]
  PIK3CD (104536105): phosphatidylinositol 4,5-bisphosphate 3-kinase catalytic subunit delta isoform [K00922; EC 2.7.1.153]
  PIK3R1 (104544758): phosphatidylinositol 3-kinase regulatory subunit alpha isoform X1 [K02649]
  PIK3R3 (104542097): phosphatidylinositol 3-kinase regulatory subunit gamma [K02649]
  PIK3R2 (104543772): phosphatidylinositol 3-kinase regulatory subunit beta isoform X1 [K02649]
  AKT3 (104545762): RAC-gamma serine/threonine-protein kinase isoform X1 [K04456; EC 2.7.11.1]
  104543356: RAC-beta serine/threonine-protein kinase [K04456; EC 2.7.11.1]
  TOLLIP (104534684): toll-interacting protein [K05402]
  MYD88 (104545424): myeloid differentiation primary response protein MyD88 [K04729]
  TIRAP (104541925): toll/interleukin-1 receptor domain-containing adapter protein [K05403]
  FADD (104543590): FAS-associated death domain protein [K02373]
  104536360: caspase-8-like [K04398; EC 3.4.22.61]
  104536361: caspase-8-like [K04398; EC 3.4.22.61]
  IRAK4 (104534214): interleukin-1 receptor-associated kinase 4 [K04733; EC 2.7.11.1]
  TRAF6 (104548272): TNF receptor-associated factor 6 [K03175; EC 2.3.2.27]
  TAB1 (104541594): TGF-beta-activated kinase 1 and MAP3K7-binding protein 1 isoform X1 [K04403]
  TAB2 (104536892): LOW QUALITY PROTEIN: TGF-beta-activated kinase 1 and MAP3K7-binding protein 2 [K04404]
  MAP3K7 (104536541): mitogen-activated protein kinase kinase kinase 7 isoform X1 [K04427; EC 2.7.11.25]
  CHUK (104546789): inhibitor of nuclear factor kappa-B kinase subunit alpha [K04467; EC 2.7.11.10]
  IKBKB (104533819): inhibitor of nuclear factor kappa-B kinase subunit beta [K07209; EC 2.7.11.10]
  NFKBIA (104538960): NF-kappa-B inhibitor alpha [K04734]
  NFKB1 (104537709): nuclear factor NF-kappa-B p105 subunit [K02580]
  MAP3K8 (104537994): mitogen-activated protein kinase kinase kinase 8 [K04415; EC 2.7.11.25]
  MAP2K1 (104546901): dual specificity mitogen-activated protein kinase kinase 1 [K04368; EC 2.7.12.2]
  MAP2K2 (104540075): dual specificity mitogen-activated protein kinase kinase 2 [K04369; EC 2.7.12.2]
  104534766: mitogen-activated protein kinase 1 [K04371; EC 2.7.11.24]
  MAP2K3 (104544376): dual specificity mitogen-activated protein kinase kinase 3 [K04432; EC 2.7.12.2]
  MAP2K6 (104537914): LOW QUALITY PROTEIN: dual specificity mitogen-activated protein kinase kinase 6 [K04433; EC 2.7.12.2]
  104546836: LOW QUALITY PROTEIN: dual specificity mitogen-activated protein kinase kinase 4-like [K04430; EC 2.7.12.2]
  104538133: mitogen-activated protein kinase 11-like [K04441; EC 2.7.11.24]
  104544084: mitogen-activated protein kinase 12-like [K04441; EC 2.7.11.24]
  104539184: mitogen-activated protein kinase 14 [K04441; EC 2.7.11.24]
  104547036: mitogen-activated protein kinase 13-like [K04441; EC 2.7.11.24]
  104544253: mitogen-activated protein kinase 10 isoform X1 [K04440; EC 2.7.11.24]
  MAPK9 (104534693): mitogen-activated protein kinase 9 isoform X1 [K04440; EC 2.7.11.24]
  JUN (104535854): transcription factor AP-1 [K04448]
  104548801: interleukin-1 receptor antagonist protein-like [K04519]
  IL6 (104535351): interleukin-6 [K05405]
  IL12B (104542091): interleukin-12 subunit beta [K05425]
  104538275: interleukin-8-like [K10030]
  104538276: interleukin-8 [K10030]
  CCL5 (104539281): C-C motif chemokine 5 [K12499]
  104539279: C-C motif chemokine 4 homolog isoform X1 [K12964]
  104539280: C-C motif chemokine 4-like [K12964]
  TICAM1 (104534833): TIR domain-containing adapter molecule 1 [K05842]
  104538113: receptor-interacting serine/threonine-protein kinase 1-like [K02861; EC 2.7.11.1]
  IRF7 (104542263): interferon regulatory factor 7 [K09447]
  104538594: osteopontin-like [K06250]
  IKBKE (104538090): inhibitor of nuclear factor kappa-B kinase subunit epsilon [K07211; EC 2.7.11.10]
  TBK1 (104534147): serine/threonine-protein kinase TBK1 [K05410; EC 2.7.11.10]
  TRAF3 (104537198): TNF receptor-associated factor 3 [K03174]
  CD80 (104548051): T-lymphocyte activation antigen CD80 [K05412]
  104535620: T-lymphocyte activation antigen CD86-like [K05413]
  104539464: LOW QUALITY PROTEIN: interferon beta-like [K05414]
  104533588: interferon epsilon-like [K05414]
  104542485: LOW QUALITY PROTEIN: interferon-like [K05415]
  IFNAR1 (104546766): interferon alpha/beta receptor 1 [K05130]
  IFNAR2 (104535604): interferon alpha/beta receptor 2 [K05131]
  JAK1 (104536595): tyrosine-protein kinase JAK1 [K11217; EC 2.7.10.2]
  104544870: signal transducer and activator of transcription 1-like [K11220]

Name of this pathway: Toll-like receptor signaling pathway - Mesitornis unicolor (brown roatelo)
KEGG pathway mui04620
Class: Organismal Systems > Immune system
